2-deoxy-D-ribose 1-phosphate degradation in Zopfia rhizophila CBS 207.26

Class: Carbohydrate degradation. Proteins placed by automatic annotation (unreviewed entries).

Sub-pathway: D-glyceraldehyde 3-phosphate and acetaldehyde from 2-deoxy-alpha-D-ribose 1-phosphate
Step 2 of 2: deoxyribose-phosphate aldolase (EC 4.1.2.4). Genes: K469DRAFT_717138 (A0A6A6EN35)
  2-deoxy-D-ribose 5-phosphate = D-glyceraldehyde 3-phosphate + acetaldehyde [RHEA:12821]
